S-adenosylmethioninamine biosynthesis in Anoxybacter fermentans

Class: Amine and polyamine biosynthesis. Proteins placed by automatic annotation (unreviewed entries).

Sub-pathway: S-adenosylmethioninamine from S-adenosyl-L-methionine
Step 1 of 1: adenosylmethionine decarboxylase (EC 4.1.1.50). Genes: speH (BBF96_10720, A0A3Q9HR67)
  S-adenosyl-L-methionine + H(+) = S-adenosyl 3-(methylsulfanyl)propylamine + CO2 [RHEA:15981]
